Pathway: Histidine metabolism - Fervidobacterium gondwanense
KEGG pathway fgw00340
Organism: Fervidobacterium gondwanense (Prokaryotes > Bacteria > Thermotogota > Fervidobacterium)
Genes are placed on KEGG's reference pathway by orthology. The organism may not use every step.
Only part of this genome's gene assignments is listed here.
Class: Metabolism > Amino acid metabolism

Histidine degradation, histidine => N-formiminoglutamate => glutamate (module M00045, complete in this genome):
(1) L-Histidine => Urocanate. L-Histidine <=> Urocanate + Ammonia (R01168, EC 4.3.1.3). Catalysed by histidine ammonia-lyase: hutH (QO060_08295).
(2) Urocanate => 4-Imidazolone-5-propanoate. 4-Imidazolone-5-propanoate <=> Urocanate + H2O (R02914, EC 4.2.1.49). Catalysed by urocanate hydratase: hutU (QO060_06295).
(3) 4-Imidazolone-5-propanoate => N-Formimino-L-glutamate. 4-Imidazolone-5-propanoate + H2O <=> N-Formimino-L-glutamate (R02288, EC 3.5.2.7). Catalysed by imidazolonepropionase: hutI (QO060_10090).
(4) N-Formimino-L-glutamate => N-Formyl-L-glutamate. Reaction R02286.
(5) N-Formyl-L-glutamate => L-Glutamate. Reaction R00525.
  Alternative to steps 4-5: N-Formimino-L-glutamate <=> L-Glutamate. 5-Formiminotetrahydrofolate + L-Glutamate <=> Tetrahydrofolate + N-Formimino-L-glutamate (R02287, EC 2.1.2.5). Catalysed by glutamate formiminotransferase / 5-formyltetrahydrofolate cyclo-ligase: ftcD (QO060_04080).

Modules complete in this genome:
  Histidine degradation, histidine => N-formiminoglutamate => glutamate (M00045)
